One subsystem of EMBL GEMs Pelodictyon phaeoclathratiforme BU 1, a genome-scale metabolic model of Pelodictyon phaeoclathratiforme BU 1: 4 reactions and 4 genes.
The model file names no subsystems; reactions are grouped by the subsystem or pathway that their identifiers have in BiGG, VMH, KEGG or MetaCyc, so a group may be only a fragment of its pathway.

1. 2-oxoglutarate synthase (rev), EC 1.2.7.3
   2-Oxoglutarate + CoA + H+ + Oxidized ferredoxin => CO2 + Succinyl-CoA + Reduced ferredoxin  (cytosol)

2. Pyruvate carboxylase, EC 6.4.1.1
   ATP + Bicarbonate + Pyruvate => ADP + H+ + Oxaloacetate + Phosphate  (cytosol)
   Genes: WP_012507727.1

3. Pyruvate dehydrogenase (dihydrolipoamide dehydrogenase) reversible, EC 1.8.1.4
   NAD+ + Dihydrolipoamide => H+ + NADH + Lipoamide  (cytosol)
   Genes: WP_012508516.1 or WP_012508704.1

4. Oxoglutarate dehydrogenase (lipoamide), EC 1.2.4.2
   2-Oxoglutarate + H+ + Lipoamide <=> CO2 + S Succinyldihydrolipoamide  (cytosol)
   Genes: WP_012508702.1

Subsystem: TCA cycle